Pathway: Ribosome - Sulfurovum lithotrophicum
KEGG pathway slh03010
Organism: Sulfurovum lithotrophicum (Prokaryotes > Bacteria > Campylobacterota > Sulfurovum)
Projected from a reference pathway through KEGG orthologs, so not all of it need apply to this organism.
Class: Genetic Information Processing > Translation

Genes
  YH65_00205: 16S ribosomal RNA [K01977]
  YH65_08430: 16S ribosomal RNA [K01977]
  YH65_10495: 16S ribosomal RNA [K01977]
  YH65_00215: 23S ribosomal RNA [K01980]
  YH65_08420: 23S ribosomal RNA [K01980]
  YH65_10485: 23S ribosomal RNA [K01980]
  YH65_00220: 5S ribosomal RNA [K01985]
  YH65_08415: 5S ribosomal RNA [K01985]
  YH65_10480: 5S ribosomal RNA [K01985]
  YH65_08380: 30S ribosomal protein S1 [K02945]
  YH65_09480: 30S ribosomal protein S2 [K02967]
  YH65_10590: 30S ribosomal protein S3 [K02982]
  YH65_10685: 30S ribosomal protein S4 [K02986]
  YH65_10645: 30S ribosomal protein S5 [K02988]
  YH65_09075: 30S ribosomal protein S6 [K02990]
  YH65_01230: 30S ribosomal protein S7 [K02992]
  YH65_10630: 30S ribosomal protein S8 [K02994]
  YH65_10115: 30S ribosomal protein S9 [K02996]
  YH65_10555: 30S ribosomal protein S10 [K02946]
  YH65_10680: 30S ribosomal protein S11 [K02948]
  YH65_01225: 30S ribosomal protein S12 [K02950]
  YH65_10675: 30S ribosomal protein S13 [K02952]
  rpsN (YH65_10625): 30S ribosomal protein S14 [K02954]
  YH65_02730: 30S ribosomal protein S15 [K02956]
  YH65_09330: 30S ribosomal protein S16 [K02959]
  YH65_10605: 30S ribosomal protein S17 [K02961]
  YH65_09085: 30S ribosomal protein S18 [K02963]
  YH65_10580: 30S ribosomal protein S19 [K02965]
  YH65_10350: 30S ribosomal protein S20 [K02968]
  YH65_01335: 30S ribosomal protein S21 [K02970]
  YH65_01200: 50S ribosomal protein L1 [K02863]
  YH65_10575: 50S ribosomal protein L2 [K02886]
  YH65_10560: 50S ribosomal protein L3 [K02906]
  YH65_10565: 50S ribosomal protein L4 [K02926]
  YH65_10620: 50S ribosomal protein L5 [K02931]
  YH65_10635: 50S ribosomal protein L6 [K02933]
  YH65_03550: 50S ribosomal protein L9 [K02939]
  YH65_01205: 50S ribosomal protein L10 [K02864]
  YH65_01195: 50S ribosomal protein L11 [K02867]
  YH65_01210: 50S ribosomal protein L7 [K02935]
  YH65_10120: 50S ribosomal protein L13 [K02871]
  YH65_10610: 50S ribosomal protein L14 [K02874]
  YH65_10650: 50S ribosomal protein L15 [K02876]
  YH65_10595: 50S ribosomal protein L16 [K02878]
  YH65_10695: 50S ribosomal protein L17 [K02879]
  YH65_10640: 50S ribosomal protein L18 [K02881]
  YH65_09310: 50S ribosomal protein L19 [K02884]
  YH65_10465: 50S ribosomal protein L20 [K02887]
  YH65_03155: 50S ribosomal protein L21 [K02888]
  YH65_10585: 50S ribosomal protein L22 [K02890]
  YH65_10570: 50S ribosomal protein L23 [K02892]
  rplX (YH65_10615): 50S ribosomal protein L24 [K02895]
  YH65_01865: 50S ribosomal protein L25 [K02897]
  YH65_03160: 50S ribosomal protein L27 [K02899]
  YH65_00860: 50S ribosomal protein L28 [K02902]
  YH65_10600: 50S ribosomal protein L29 [K02904]
  YH65_09945: 50S ribosomal protein L31 [K02909]
  YH65_01925: 50S ribosomal protein L32 [K02911]
  YH65_01175: 50S ribosomal protein L33 [K02913]
  YH65_07205: 50S ribosomal protein L34 [K02914]
  YH65_10470: 50S ribosomal protein L35 [K02916]
  rpmJ (YH65_10670): 50S ribosomal protein L36 [K02919]
